D-Amino acid metabolism - Kushneria marisflavi
KEGG pathway kma00470
Organism: Kushneria marisflavi (Prokaryotes > Bacteria > other Gammaproteobacteria > Kushneria)
Derived from the reference map by orthology, which does not show that the pathway is active here.
Class: Metabolism > Metabolism of other amino acids

Reactions:
2,5-Dioxopentanoate => 2-Oxoglutarate. 2,5-Dioxopentanoate + NADP+ + H2O <=> 2-Oxoglutarate + NADPH + H+ (R00264, EC 1.2.1.26). Catalysed by 2,5-dioxopentanoate dehydrogenase: B9H00_15755.
D-Ornithine <=> 5-Amino-2-oxopentanoic acid. D-Ornithine + 2-Oxo acid <=> 5-Amino-2-oxopentanoic acid + D-Amino acid (R02459, EC 2.6.1.21). Catalysed by D-alanine transaminase: B9H00_05335.
D-Arginine <=> 5-Guanidino-2-oxopentanoate. D-Arginine + 2-Oxo acid <=> 5-Guanidino-2-oxopentanoate + D-Amino acid (R02924, EC 2.6.1.21). Catalysed by D-alanine transaminase: B9H00_05335.
L-Alanine <=> D-Alanine (R00401, EC 5.1.1.1). Catalysed by alanine racemase: B9H00_13425.
D-Alanine <=> Pyruvate. D-Alanine + 2-Oxoglutarate <=> Pyruvate + D-Glutamate (R01148, EC 2.6.1.21). Catalysed by D-alanine transaminase: B9H00_05335.
D-Alanine => D-Alanyl-D-alanine. ATP + 2 D-Alanine <=> ADP + Orthophosphate + D-Alanyl-D-alanine (R01150, EC 6.3.2.4). Catalysed by D-alanine-D-alanine ligase: B9H00_08085.
D-Alanine <=> Pyruvate. D-Amino acid + Pyruvate <=> 2-Oxo acid + D-Alanine (R01344, EC 2.6.1.21). Catalysed by D-alanine transaminase: B9H00_05335.
D-Glutamine => D-Glutamate. D-Glutamine + H2O <=> D-Glutamate + Ammonia (R01579, EC 3.5.1.2). Catalysed by glutaminase: B9H00_07930.
D-Glutamate => UDP-N-acetylmuramoyl-L-alanyl-D-glutamate. ATP + UDP-N-acetylmuramoyl-L-alanine + D-Glutamate <=> ADP + Orthophosphate + UDP-N-acetylmuramoyl-L-alanyl-D-glutamate (R02783, EC 6.3.2.9). Catalysed by UDP-N-acetylmuramoylalanine--D-glutamate ligase: B9H00_15465.
D-Glutamate => N-Acetyl-D-glutamate. D-Glutamate + Acetyl-CoA <=> N-Acetyl-D-glutamate + CoA (R13096, EC 2.3.1.-). Catalysed by D-glutamate N-acetyltransferase: B9H00_04745.
N-Acetyl-D-glutamate <=> N-Acetyl-L-glutamate (R13097, EC 5.1.1.25). Catalysed by L-Ala-D/L-Glu epimerase / N-acetyl-D-glutamate racemase: B9H00_04750.
L-Glutamate <=> D-Glutamate (R00260, EC 5.1.1.3). Catalysed by glutamate racemase: B9H00_10295.
D-Phenylalanine <=> Phenylpyruvate. D-Phenylalanine + 2-Oxoglutarate <=> Phenylpyruvate + D-Glutamate (R01582, EC 2.6.1.21). Catalysed by D-alanine transaminase: B9H00_05335.
LL-2,6-Diaminoheptanedioate <=> meso-2,6-Diaminoheptanedioate (R02735, EC 5.1.1.7). Catalysed by diaminopimelate epimerase: B9H00_07480.
meso-2,6-Diaminoheptanedioate => L-Lysine. meso-2,6-Diaminoheptanedioate <=> L-Lysine + CO2 (R00451, EC 4.1.1.20). Catalysed by diaminopimelate decarboxylase: B9H00_07475.
D-Lysine => 6-Amino-2-oxohexanoate. D-Lysine + 2-Oxo acid <=> 6-Amino-2-oxohexanoate + D-Amino acid (R02851, EC 2.6.1.21). Catalysed by D-alanine transaminase: B9H00_05335.
